Phenylpropanoid biosynthesis in Neurospora crassa (strain ATCC 24698 / 74-OR23-1A / CBS 708.71 / DSM 1257 / FGSC 987)
Subsystem of Path2Models BMID000000140971, a genome-scale metabolic model of Neurospora crassa (strain ATCC 24698 / 74-OR23-1A / CBS 708.71 / DSM 1257 / FGSC 987). It holds 4 reactions and 6 genes.
The model assigns no subsystems; reactions are grouped by the KEGG pathway of their KEGG reaction, so a group may be only a fragment of its pathway. Arrows are two-way because the pipeline did not curate directions.

- 4-hydroxycinnamyl alcohol ⇌ p-hydroxyphenyl lignin in the intracellular. Donor:hydrogen-peroxide oxidoreductase (EC 1.11.1.21, 1.11.1.7), encoded by cat-2 [NCU05770].
- coniferol ⇌ guaiacyl lignin in the intracellular. Donor:hydrogen-peroxide oxidoreductase (EC 1.11.1.21, 1.11.1.7), encoded by cat-2 [NCU05770].
- sinapyl alcohol ⇌ syringal lignin in the intracellular. Donor:hydrogen-peroxide oxidoreductase (EC 1.11.1.21, 1.11.1.7), encoded by cat-2 [NCU05770].
- H2O + cis-beta-D-glucosyl-2-hydroxycinnamate ⇌ cis-2-coumarate + D-glucopyranose in the intracellular. beta-D-Glucosyl-2-coumarinate glucohydrolase (EC 3.2.1.21), encoded by gh1-1 [NCU00130] or gh3-4 [NCU04952] or gh3-5 [NCU05577] or gh3-6 [NCU07487] or gh3-2 [NCU08054].

Genes: cat-2, gh1-1, gh3-4, gh3-5, gh3-6, gh3-2